Solute transport > carrier-mediated transport > CPA superfamily > CPA-2 family
Avicennia marina, MapMan bin assignment (PLAZA 5.0)

Identifier: 24.2.8.2
Parent bin: Solute transport > carrier-mediated transport > CPA superfamily
Child terms with annotated genes: Solute transport > carrier-mediated transport > CPA superfamily > CPA-2 family > proton:monovalent cation antiporter (CHX) (8); Solute transport > carrier-mediated transport > CPA superfamily > CPA-2 family > proton:potassium cation antiporter (KEA) (7)

Solute transport > carrier-mediated transport > CPA superfamily > CPA-2 family > proton:monovalent cation antiporter (CHX) (8):
- MSTRG.25648
- MSTRG.12691
- MSTRG.13867
- MSTRG.8915
- MSTRG.3618
- MSTRG.12692
- MSTRG.1832
- MSTRG.6043

Solute transport > carrier-mediated transport > CPA superfamily > CPA-2 family > proton:potassium cation antiporter (KEA) (7):
- MSTRG.11662
- MSTRG.20246
- MSTRG.20812
- MSTRG.25946
- MSTRG.27163
- MSTRG.4866
- MSTRG.8793
